Type III secretion system in Pseudothermotoga lettingae TMO

Genome GCF_000017865.1 (Thermotogota); 3 of 37 orthologous groups present.

- MltE, Lytic murein transglycosylase or regulatory protein (may contain LysM/invasin domain), includes type III secretion system proteins IagB/IpgF/YsaH (COG0741): TLET_RS00040 (WP_012002060.1, 153 aa), TLET_RS05130 (WP_012003048.1, 183 aa), TLET_RS10730 (WP_012003927.1, 297 aa)
- SctN, Flagellar biosynthesis/Type III secretion system ATPase FliI/YscN/InvC/EscN, SctN family (COG1157): TLET_RS09775 (WP_012003931.1, 436 aa)
- SctQ, Flagellar biosynthesis/Type III secretion system protein FliN/YscQ/SpaO/HrcQ, SctQ family (COG1886): TLET_RS09380 (WP_012003856.1, 343 aa)
Not found in this genome: FlgN (COG3418), LcrH (COG6021), LcrQ (COG6030), SctA (COG6009), SctB (COG6010), SctD (COG6011), SctE (COG5613), SctF (COG6012), SctG (COG3126), SctI (COG6013), SctJ (COG4669), SctK (COG6014), SctL (COG1317), SctO (COG6015), SctP (COG6016), SctR (COG4790), SctS (COG4794), SctT (COG4791), SctU (COG4792), SctV (COG4789), SctW (COG6017), SycN (COG6023), TyeA (COG6024), YlqH (COG2257), YopE (COG6025), YopH (COG5599), YopM (COG4886), YopP (COG6026), YopR (COG6028), YopT (COG6029), YscB (COG6020), YscE (COG6019), YscG (COG6018), YscX (COG6022)
